MapMan bin: Photosynthesis > photophosphorylation > linear electron flow > ferredoxin electron carrier activities
Species: Miscanthus sinensis
Database: MapMan bin assignment (PLAZA 5.0)
Identifier: 1.1.5.1
Parent bin: Photosynthesis > photophosphorylation > linear electron flow
Child terms with annotated genes: Photosynthesis > photophosphorylation > linear electron flow > ferredoxin electron carrier activities > NADP-reduction-targeted ferredoxin (Fd) (10); Photosynthesis > photophosphorylation > linear electron flow > ferredoxin electron carrier activities > non-NADP-reduction-targeted ferredoxin (FdC) (3)

Photosynthesis > photophosphorylation > linear electron flow > ferredoxin electron carrier activities > NADP-reduction-targeted ferredoxin (Fd) (10):
- Misin17G157800
- Misin07G204900
- Misin11G068200
- MisinT084000
- Misin02G007000
- Misin01G015700
- Misin07G205100
- MisinT084100
- Misin08G246200
- Misin07G205000

Photosynthesis > photophosphorylation > linear electron flow > ferredoxin electron carrier activities > non-NADP-reduction-targeted ferredoxin (FdC) (3):
- Misin02G117500
- Misin01G144300
- Misin02G111800
